Escherichia coli SE11
=====================

Carbohydrate-active enzymes of this genome, by CAZy family (locus or protein name [GenBank protein]).
Taxonomy ID: 409438
Lineage: cellular organisms; Bacteria; Pseudomonadati; Pseudomonadota; Gammaproteobacteria; Enterobacterales; Enterobacteriaceae; Escherichia; Escherichia coli
Glycoside Hydrolases (GH) in 47 proteins; GlycosylTransferases (GT) in 40 proteins; Carbohydrate Esterases (CE) in 4 proteins; Carbohydrate-Binding Modules (CBM) in 4 proteins

GH1
  ECSE_4007 [BAG79531.1]
  ECSE_3164 [BAG78688.1]
  ECSE_2964 [BAG78488.1]
  ECSE_1623 [BAG77147.1]
GH2
  ECSE_3357 [BAG78881.1]
  ECSE_1738 [BAG77262.1]
  ECSE_0369 [BAG75893.1]
GH3
  ECSE_2400 [BAG77924.1]
  ECSE_1172 [BAG76696.1]
GH4
  ECSE_4417 [BAG79941.1]
  ECSE_1904 [BAG77428.1]
  ECSE_3968 (fragment) [BAG79492.1]
GH8
  ECSE_3800 [BAG79324.1]
GH13
  ECSE_2158 [BAG77682.1]
  ECSE_1361 [BAG76885.1]
  ECSE_4544 [BAG80068.1]
  ECSE_3847 [BAG79371.1]
GH23
  ECSE_1240 [BAG76765.1]
  ECSE_2846 [BAG78370.1]
  ECSE_3232 [BAG78756.1]
  ECSE_4668 [BAG80192.1]
GH23+CBM50+CBM50
  ECSE_0207 [BAG75731.1]
GH24
  ECSE_1429 [BAG76953.1]
  ECSE_0589 [BAG76113.1]
GH25
  ECSE_2371 [BAG77895.1]
GH31
  ECSE_4161 [BAG79685.1]
  ECSE_3939 [BAG79463.1]
GH32
  ECSE_2660 [BAG78184.1]
GH37
  ECSE_1245 [BAG76769.1]
  ECSE_3788 [BAG79312.1]
GH38
  ECSE_0791 [BAG76315.1]
GH63
  ECSE_3361 [BAG78885.1]
GH65
  ECSE_1368 [BAG76892.1]
GH73
  ECSE_1144 [BAG76668.1]
  ECSE_3846 [BAG79370.1]
GH77
  ECSE_3683 [BAG79207.1]
GH102
  ECSE_3073 [BAG78597.1]
GH103
  ECSE_2949 [BAG78473.1]
GH108
  ECSE_2598 [BAG78122.1]
GH186
  ECSE_1112 [BAG76636.1]
  ECSE_1506 [BAG77030.1]
GHnc
  ECSE_P1-0109 [BAG80312.1]
  ECSE_P2-0053 (fragment) [BAG80380.1]
  ECSE_1161 [BAG76685.1]
GT2
  ECSE_2333 [BAG77857.1]
  ECSE_2513 [BAG78037.1]
  ECSE_1113 [BAG76637.1]
  ECSE_2329 [BAG77853.1]
  ECSE_3802 [BAG79326.1]
  ECSE_1087 [BAG76611.1]
  ECSE_0385 [BAG75909.1]
  ECSE_2313 [BAG77837.1]
  ECSE_2305 [BAG77829.1]
  ECSE_3898 [BAG79422.1]
GT4
  ECSE_3906 [BAG79430.1]
  ECSE_2324 [BAG77848.1]
  ECSE_2318 [BAG77842.1]
  ECSE_3911 [BAG79435.1]
  ECSE_2304 [BAG77828.1]
GT5
  ECSE_3698 [BAG79222.1]
GT8
  ECSE_3909 [BAG79433.1]
  ECSE_3907 [BAG79431.1]
GT9
  ECSE_3904 [BAG79428.1]
  ECSE_3912 [BAG79436.1]
  ECSE_3903 [BAG79427.1]
GT19
  ECSE_0181 [BAG75705.1]
GT20
  ECSE_2129 [BAG77653.1]
GT26
  ECSE_4078 [BAG79602.1]
GT28
  ECSE_0092 [BAG75616.1]
GT30
  ECSE_3913 [BAG79437.1]
GT35
  ECSE_3684 [BAG79208.1]
  ECSE_3697 [BAG79221.1]
GT51
  ECSE_0149 [BAG75673.1]
  ECSE_3492 [BAG79016.1]
  ECSE_3657 [BAG79181.1]
  ECSE_2805 [BAG78329.1]
GT56
  ECSE_4076 [BAG79600.1]
GT83
  ECSE_2516 [BAG78040.1]
GT119
  ECSE_0702 [BAG76226.1]
  ECSE_0091 [BAG75615.1]
GT120
  ECSE_4077 [BAG79601.1]
GT121
  ECSE_3905 [BAG79429.1]
GT122
  ECSE_2306 [BAG77830.1]
GTnc
  ECSE_2331 [BAG77855.1]
CE8
  ECSE_0825 [BAG76349.1]
CE9
  ECSE_0737 [BAG76261.1]
  ECSE_3421 [BAG78945.1]
CE11
  ECSE_0098 [BAG75622.1]
CBM34+GH13
  ECSE_0424 [BAG75948.1]
CBM48+GH13
  ECSE_3701 [BAG79225.1]
  ECSE_3700 [BAG79224.1]